RNA biosynthesis > transcriptional regulation > WRKY transcription factor activity
Physcomitrium patens, MapMan bin assignment (MapMan store resource 542)

Identifier: 15.5.22
Parent bin: RNA biosynthesis > transcriptional regulation
Child terms with annotated genes: RNA biosynthesis > transcriptional regulation > WRKY transcription factor activity > transcription factor (WRKY) (37); RNA biosynthesis > transcriptional regulation > WRKY transcription factor activity > regulatory protein  (VQ) of WRKY activity (3)

RNA biosynthesis > transcriptional regulation > WRKY transcription factor activity > transcription factor (WRKY) (37):
pp3c11_14240v3.1, pp3c11_1790v3.1, pp3c11_1840v3.1, pp3c12_4260v3.1, pp3c13_10830v3.1, pp3c13_15520v3.1, pp3c14_11320v3.1, pp3c14_17020v3.1, pp3c17_19970v3.1, pp3c19_3000v3.1, pp3c1_40230v3.1, pp3c20_12200v3.1, pp3c21_11270v3.1, pp3c22_12880v3.1, pp3c23_10680v3.1, pp3c24_7120v3.1, pp3c26_5090v3.1, pp3c26_5095v3.1, pp3c27_600v3.1, pp3c2_23590v3.1, pp3c2_2510v3.1, pp3c2_32150v3.1, pp3c2_32160v3.1, pp3c2_9700v3.1, pp3c3_15040v3.1,
pp3c3_21440v3.1, pp3c3_27940v3.1, pp3c3_32860v3.1, pp3c3_8830v3.1, pp3c4_15559v3.1, pp3c4_26880v3.1, pp3c5_12130v3.1, pp3c6_14470v3.1, pp3c7_24490v3.1, pp3c7_7550v3.1, pp3c8_4400v3.1, pp3c8_5110v3.1

RNA biosynthesis > transcriptional regulation > WRKY transcription factor activity > regulatory protein  (VQ) of WRKY activity (3):
pp3c1_9790v3.1, pp3c2_38120v3.1, pp3c7_13780v3.1
